# Monobactam biosynthesis - Fermentimonas caenicola
KEGG pathway pbt00261
Organism: Fermentimonas caenicola (Prokaryotes > Bacteria > Bacteroidota > Fermentimonas)
The steps and any description are KEGG's general ones. This genome's genes are matched to them by orthology.
Only part of this genome's gene assignments is listed here.
Class: Metabolism > Biosynthesis of other secondary metabolites

Monobactams are beta-lactam antibiotics containing a monocyclic beta-lactam nucleus, which is structurally different from penicillin and cephalosporin core structures with another fused ring. This diagram shows biosynthesis of nocardicin A, a naturally occurring monobactam, via the pentapeptide formed by condensation of L-4-hydroxyphenylglycine (L-pHPG), L-arginine and L-serine. Other naturally occurring monobactams are also shown but the biosynthetic pathway is not yet fully characterized. Sulfazecin and other 3-aminomonobactamic acid derivatives are derived from serine or threonine, and tabtoxinine-beta-lactam is a phytotoxin. Aztreonam, a synthetic monobactam originally isolated as SQ 26,180 from Chromobacterium violaceum, is the first clinically used monobactam.

Reactions
- L-Aspartate => 4-Phospho-L-aspartate. ATP + L-Aspartate <=> ADP + 4-Phospho-L-aspartate (R00480, EC 2.7.2.4). Catalysed by aspartate kinase: ING2E5B_0028; bifunctional aspartokinase / homoserine dehydrogenase 1: thrA (ING2E5B_2217).
- Pyruvate + L-Aspartate 4-semialdehyde => (2S,4S)-4-Hydroxy-2,3,4,5-tetrahydrodipicolinate. L-Aspartate 4-semialdehyde + Pyruvate <=> (2S,4S)-4-Hydroxy-2,3,4,5-tetrahydrodipicolinate + H2O (R10147, EC 4.3.3.7). Catalysed by 4-hydroxy-tetrahydrodipicolinate synthase: dapA (ING2E5B_2404).
- (2S,4S)-4-Hydroxy-2,3,4,5-tetrahydrodipicolinate => 2,3,4,5-Tetrahydrodipicolinate. 2,3,4,5-Tetrahydrodipicolinate + NAD+ + H2O <=> (2S,4S)-4-Hydroxy-2,3,4,5-tetrahydrodipicolinate + NADH + H+ (R04198, EC 1.17.1.8). Catalysed by 4-hydroxy-tetrahydrodipicolinate reductase: dapB (ING2E5B_1902).
- (2S,4S)-4-Hydroxy-2,3,4,5-tetrahydrodipicolinate => 2,3,4,5-Tetrahydrodipicolinate. 2,3,4,5-Tetrahydrodipicolinate + NADP+ + H2O <=> (2S,4S)-4-Hydroxy-2,3,4,5-tetrahydrodipicolinate + NADPH + H+ (R04199, EC 1.17.1.8). Catalysed by 4-hydroxy-tetrahydrodipicolinate reductase: dapB.

Other genes on the map
- asd (ING2E5B_1847): Aspartate-semialdehyde dehydrogenase [K00133; EC 1.2.1.11]
